UMP biosynthesis via de novo pathway in Virgisporangium ochraceum

Class: Pyrimidine metabolism. Proteins placed by automatic annotation (unreviewed entries).

Sub-pathway: (S)-dihydroorotate from bicarbonate
Step 1 of 3: carbamoyl-phosphate synthase (glutamine-hydrolyzing) (EC 6.3.5.5); glutaminase (EC 3.5.1.2). Genes: carA (Voc01_091180, A0A8J4EGY8)
  hydrogencarbonate + L-glutamine + 2 ATP + H2O = carbamoyl phosphate + L-glutamate + 2 ADP + phosphate + 2 H(+) [RHEA:18633]
  L-glutamine + H2O = L-glutamate + NH4(+) [RHEA:15889]
Step 1 of 3: carbamoyl-phosphate synthase (glutamine-hydrolyzing) (EC 6.3.5.5); carbamoyl-phosphate synthase (ammonia) (EC 6.3.4.16). Genes: carB (Voc01_091170, A0A8J4EG02)
  hydrogencarbonate + L-glutamine + 2 ATP + H2O = carbamoyl phosphate + L-glutamate + 2 ADP + phosphate + 2 H(+) [RHEA:18633]
  hydrogencarbonate + NH4(+) + 2 ATP = carbamoyl phosphate + 2 ADP + phosphate + 2 H(+) [RHEA:18029]
Step 2 of 3: aspartate carbamoyltransferase (EC 2.1.3.2). Genes: pyrB (Voc01_091200, A0A8J4EH02)
  carbamoyl phosphate + L-aspartate = N-carbamoyl-L-aspartate + phosphate + H(+) [RHEA:20013]
Step 3 of 3: dihydroorotase (EC 3.5.2.3). Genes: pyrC (Voc01_091190, A0A8J4EJE2)
  (S)-dihydroorotate + H2O = N-carbamoyl-L-aspartate + H(+) [RHEA:24296]

Sub-pathway: orotate from (S)-dihydroorotate (quinone route)
Step 1 of 1: dihydroorotate dehydrogenase (quinone) (EC 1.3.5.2). Genes: pyrD (Voc01_091160, A0A8J4EGS9)
  (S)-dihydroorotate + a quinone = orotate + a quinol [RHEA:30187]

Sub-pathway: UMP from orotate
Step 1 of 2: orotate phosphoribosyltransferase (EC 2.4.2.10). Genes: pyrE_2 (Voc01_015930, A0A8J3ZN28), pyrE_1 (Voc01_010580, A0A8J3ZRD7)
  orotidine 5'-phosphate + diphosphate = orotate + 5-phospho-alpha-D-ribose 1-diphosphate [RHEA:10380]
Step 2 of 2: orotidine-5'-phosphate decarboxylase (EC 4.1.1.23). Genes: pyrF_2 (Voc01_091150, A0A8J4A4R3)
  orotidine 5'-phosphate + H(+) = UMP + CO2 [RHEA:11596]

Not placed at a step:
Other members. Genes: pyrF_1 (Voc01_015920, A0A8J3ZQX6)
